One subsystem of EMBL GEMs Stenotrophomonas chelatiphaga DSM 21508, a genome-scale metabolic model of Stenotrophomonas chelatiphaga DSM 21508: 4 reactions and 2 genes.
The model file names no subsystems; reactions are grouped by the subsystem or pathway that their identifiers have in BiGG, VMH, KEGG or MetaCyc, so a group may be only a fragment of its pathway.

1. 3 4 dihydroxyphenylacetate 2 3 dioxygenase, EC 1.13.11.15
   O2 + 3-4-Dihydroxyphenylacetate → H+ + 2-Hydroxy-5-carboxymethylmuconate-Semialdehyde  (cytosol)

2. 4 carboxy 2 hydroxymuconate 6 semialdehyde dehydrogenase, EC 1.2.1.60
   H2O + Nicotinamide adenine dinucleotide + 2-Hydroxy-5-carboxymethylmuconate-Semialdehyde → 2 H+ + Nicotinamide adenine dinucleotide - reduced + 5-Carboxymethyl-2-hydroxymuconate  (cytosol)

3. 5 carboxymethyl 2 hydroxymuconate delta isomerase, EC 5.3.3.10
   5-Carboxymethyl-2-hydroxymuconate → 5-Carboxy-2-oxohept-3-enedioate  (cytosol)
   Genes: WP_057509062.1

4. 5 carboxy 2 oxohept 3 enedioate decarboxylation
   H+ + 5-Carboxy-2-oxohept-3-enedioate → CO2 + 2-Hydroxyhepta-2-4-dienedioate  (cytosol)
   Genes: WP_057687370.1

Subsystem: 4 hydroxyphenylacetate catabolism